Organism: Macrococcus bovicus. Proteins placed by automatic annotation (unreviewed entries).

Member: beta-ketoacyl-[acyl-carrier-protein] synthase III (EC 2.3.1.180); branched-chain beta-ketoacyl-[acyl-carrier-protein] synthase (EC 2.3.1.300). Genes: fabH (ERX55_09540, A0A4R6BYY3)
  malonyl-[ACP] + acetyl-CoA + H(+) = 3-oxobutanoyl-[ACP] + CO2 + CoA [RHEA:12080]
  2-methylpropanoyl-CoA + malonyl-[ACP] + H(+) = 4-methyl-3-oxopentanoyl-[ACP] + CO2 + CoA [RHEA:42268]
  3-methylbutanoyl-CoA + malonyl-[ACP] + H(+) = 5-methyl-3-oxohexanoyl-[ACP] + CO2 + CoA [RHEA:42272]
  (2S)-2-methylbutanoyl-CoA + malonyl-[ACP] + H(+) = (4S)-4-methyl-3-oxohexanoyl-[ACP] + CO2 + CoA [RHEA:42276]
Member: 3-oxoacyl-[acyl-carrier-protein] reductase (EC 1.1.1.100). Genes: fabG (ERX55_07570, A0A4V3BFM1)
  a (3R)-hydroxyacyl-[ACP] + NADP(+) = a 3-oxoacyl-[ACP] + NADPH + H(+) [RHEA:17397]
Member: beta-ketoacyl-[acyl-carrier-protein] synthase I (EC 2.3.1.41); beta-ketoacyl-[acyl-carrier-protein] synthase II (EC 2.3.1.179). Genes: fabF (ERX55_09535, A0A4R6BXV8)
  a fatty acyl-[ACP] + malonyl-[ACP] + H(+) = a 3-oxoacyl-[ACP] + holo-[ACP] + CO2 [RHEA:22836]
  (9Z)-hexadecenoyl-[ACP] + malonyl-[ACP] + H(+) = 3-oxo-(11Z)-octadecenoyl-[ACP] + holo-[ACP] + CO2 [RHEA:55040]
Member: [acyl-carrier-protein] S-malonyltransferase (EC 2.3.1.39). Genes: fabD (ERX55_07575, A0A4R6BZ76)
  holo-[ACP] + malonyl-CoA = malonyl-[ACP] + CoA [RHEA:41792]
Other members. Genes: ERX55_08070 (A0A4R6BZ40), acpP (ERX55_07565, A0A4R6BZB5), accB (ERX55_01040, A0A4V3BFS0)

Pathway: fatty acid biosynthesis (lipid metabolism) in Macrococcus bovicus.
